A KEGG organism pathway
Organism: Leucobacter insecticola (Prokaryotes > Bacteria > Actinomycetota > Leucobacter)
The steps and any description are KEGG's general ones. This genome's genes are matched to them by orthology.

[Reactions]
* L-Asparagine => L-Aspartate. L-Asparagine + H2O <=> L-Aspartate + Ammonia (R00485, EC 3.5.1.1). Catalysed by L-asparaginase: G7067_06320.
* Glycine <=> L-Serine. 5,10-Methylenetetrahydrofolate + Glycine + H2O <=> Tetrahydrofolate + L-Serine (R00945, EC 2.1.2.1). Catalysed by glycine hydroxymethyltransferase: G7067_04335.

Name of this pathway: Cyanoamino acid metabolism - Leucobacter insecticola
KEGG pathway lins00460
Class: Metabolism > Metabolism of other amino acids
